5-phospho-alpha-D-ribose 1-diphosphate biosynthesis in Micromonospora coriariae

Class: Metabolic intermediate biosynthesis. Proteins placed by automatic annotation (unreviewed entries).

Sub-pathway: 5-phospho-alpha-D-ribose 1-diphosphate from D-ribose 5-phosphate (route I)
Step 1 of 1: ribose-phosphate diphosphokinase (EC 2.7.6.1). Genes: prs (GA0070607_1848, A0A1C4VAE3)
  D-ribose 5-phosphate + ATP = 5-phospho-alpha-D-ribose 1-diphosphate + AMP + H(+) [RHEA:15609]
